16S rRNA modification in Sinimarinibacterium NLF-5-8

Genome GCF_010092425.1 (Gammaproteobacteria); 12 of 16 orthologous groups present.

- RsmA, 16S rRNA A1518 and A1519 N6-dimethyltransferase RsmA/KsgA/DIM1 (COG0030; EC 2.1.1.182): GT972_RS10250 (WP_162078509.1, 256 aa)
- RsmB, 16S rRNA C967 or C1407 C5-methylase, RsmB/RsmF family (COG0144; EC 2.1.1.176): GT972_RS10080 (WP_162078482.1, 718 aa), GT972_RS13270 (WP_162079037.1, 410 aa)
- RsmC, 16S rRNA G1207 or 23S rRNA G1835 methylase RsmC/RlmG (COG2813; EC 2.1.1.172;EC 2.1.1.174): GT972_RS02450 (WP_162077172.1, 550 aa)
- RsmD, 16S rRNA G966 N2-methylase RsmD (COG0742; EC 2.1.1.171): GT972_RS03365 (WP_162077330.1, 192 aa)
- RsmE, 16S rRNA U1498 N3-methylase RsmE (COG1385; EC 2.1.1.193): GT972_RS03300 (WP_162077318.1, 241 aa)
- RsmG, 16S rRNA G527 N7-methylase RsmG (COG0357; EC 2.1.1.170): GT972_RS09810 (WP_162078439.1, 218 aa)
- RmsH, 16S rRNA C1402 N4-methylase RsmH (COG0275; EC 2.1.1.199): GT972_RS09020 (WP_162078307.1, 317 aa)
- RsmI, 16S rRNA C1402 (ribose-2'-O) methylase RsmI (COG0313; EC 2.1.1.198): GT972_RS07400 (WP_162078023.1, 300 aa)
- RimM, 16S rRNA maturation factor RimM (COG0806): GT972_RS14170 (WP_162079192.1, 174 aa)
- RsuA, 16S rRNA U516 or 23S rRNA U2605 pseudouridylate synthase RsuA (COG1187; EC 5.4.99.19): GT972_RS06650 (WP_162077904.1, 348 aa), GT972_RS10005 (WP_162078471.1, 240 aa)
- YbeY, 16S rRNA maturation RNase YbeY (COG0319): GT972_RS07605 (WP_162078061.1, 144 aa)
- RlmE, 16S rRNA U1369 methylase RlmE/FtsJ (COG0293): GT972_RS04800 (WP_162077586.1, 209 aa)
Not found in this genome: IMP4 (COG2136), Nop10 (COG2260), Tsr3 (COG2042), GAR1 (COG3277)
